A KEGG organism pathway
Organism: Yersinia entomophaga (Prokaryotes > Bacteria > Enterobacteria > Yersinia)
Genes are placed on KEGG's reference pathway by orthology. The organism may not use every step.

## Genes
  rpoB (PL78_06885): DNA-directed RNA polymerase subunit beta [K03043; EC 2.7.7.6]
  PL78_06880: DNA-directed RNA polymerase subunit beta' [K03046; EC 2.7.7.6]
  PL78_11205: DNA-directed RNA polymerase subunit alpha [K03040; EC 2.7.7.6]
  rpoZ (PL78_08095): DNA-directed RNA polymerase subunit omega [K03060; EC 2.7.7.6]

Name of this pathway: RNA polymerase - Yersinia entomophaga
KEGG pathway yeg03020
Class: Genetic Information Processing > Transcription
